Organism: Homo sapiens
Modification: phosphorylation
Evidence: text mining, prediction, high-throughput screens or automatic expansion of pathway diagrams; not curated as such by hand; the effect may be indirect

Proteins and sites reported downstream:
1. ARHGEF2: Ser151 [Sparser; PMID 29089450]
2. CHGB: Ser294 [PhosphoNetworks]; Ser301 [PhosphoNetworks]
3. DIXDC1: Ser592 [REACH; PMID 25042806]
4. ETV4: Ser396 [NCI-PID; PMID 16912160]
5. GSK3B: Ser9 [REACH, Sparser; PMID 20592207, 25069613]
6. HDLBP: Ser31 [PhosphoNetworks]; Ser1056 [PhosphoNetworks]
7. MAPT: Ser579 [REACH; PMID 27768972]
8. MARK1: Ser383 [PhosphoNetworks]
9. MARK4: Ser23 [PhosphoNetworks]
10. MELK: Thr494 [PhosphoNetworks]
11. NUAK1: Ser444 [PhosphoNetworks]
12. PTBP1: Thr138 [REACH, Sparser; PMID 35115536]
13. PTEN: Ser370 [REACH; PMID 32532965]
14. SAFB2: Ser109 [PhosphoNetworks]; Thr306 [PhosphoNetworks]
15. SIK1: Ser644 [PhosphoNetworks]
16. SMAD4: Thr277 [RLIMS-P; PMID 20974850]
17. SNRK: Ser569 [PhosphoNetworks]
18. [this protein]: Ser404 [BEL-Large-Corpus; PMID 19029933]
19. TBC1D1: Ser237 [REACH; PMID 23349504]
20. ULK1: Ser556 [REACH; PMID 24119841, 25728766]

Upstream protein: STK11
Protein name: Serine/threonine-protein kinase STK11